# Polyamine metabolism > polyamine degradation > FAD-dependent polyamine oxidase activities > cytosolic polyamine oxidase (PAO1)

Organism: Utricularia gibba
Source: MapMan bin assignment (PLAZA 5.0)

Genes assigned to this bin (1):
- unitig_22.g5324

Identifier: 8.5.2.1
Parent bin: Polyamine metabolism > polyamine degradation > FAD-dependent polyamine oxidase activities
